EMBL GEMs Solemya velesiana gill symbiont: Nucleotide Salvage Pathway
Organism: Solemya velesiana gill symbiont
77 reactions and 52 genes.
The model file names no subsystems; reactions are grouped by the subsystem or pathway that their identifiers have in BiGG, VMH, KEGG or MetaCyc, so a group may be only a fragment of its pathway.

1. Adenylate kinase (ADK1), EC 2.7.4.3
   AMP + ATP <-> 2 ADP  (cytosol)
   Genes: WP_078482638.1 or WP_078482672.1 or WP_078483031.1

2. Adentylate kinase (GTP) (ADK3), EC 2.7.4.4
   AMP + GTP <-> ADP + GDP  (cytosol)
   Genes: WP_078482672.1 or WP_078483031.1

3. Adenylate cyclase (ADNCYC), EC 4.6.1.1
   ATP -> CAMP + Diphosphate  (cytosol)
   Genes: WP_078482068.1 or WP_078482157.1 or WP_078482355.1 or WP_078483519.1 or WP_078484598.1

4. 3',5'-cyclic-nucleotide phosphodiesterase (PDE1), EC 3.1.4.53
   CAMP + H2O -> AMP + H+  (cytosol)
   Genes: WP_078482658.1 or WP_078482759.1 or WP_078482865.1 or WP_078484924.1

5. Ap4A synthetase (AP4AS), EC 2.7.7
   2 ATP + H+ -> P1,P4-Bis(5'-adenosyl) tetraphosphate + Diphosphate  (cytosol)
   Genes: WP_078482284.1

6. Ap4A hydrolase (AP4AH), EC 3.6.1.41
   P1,P4-Bis(5'-adenosyl) tetraphosphate + H2O -> 2 ADP + 2 H+  (cytosol)
   Genes: WP_078484744.1

7. ATP amine hydrolysis (spontaneous) (ATPHs), EC 3.5.4.18
   ATP + H+ + H2O -> ITP + Ammonium  (cytosol)
   Genes: none (spontaneous)

8. Adentylate kinase (ITP) (ADK4)
   AMP + ITP <-> ADP + IDP  (cytosol)
   Genes: WP_078482672.1 or WP_078483031.1

9. Nucleoside-triphosphatase (ITP) (NTP10), EC 3.6.1.5
   H2O + ITP -> H+ + IDP + Phosphate  (cytosol)
   Genes: WP_078483662.1

10. Nucleoside triphosphate pyrophosphorylase (itp) (NTPP9), EC 3.6.1.8
   H2O + ITP -> H+ + IMP + Diphosphate  (cytosol)
   Genes: WP_078482059.1

11. 5'-nucleotidase (IMP) (NTD11), EC 3.1.3.5
   H2O + IMP -> Inosine + Phosphate  (cytosol)
   Genes: WP_078482966.1

12. Insosine kinase (INSK), EC 2.7.1.73
   ATP + Inosine -> ADP + H+ + IMP  (cytosol)

13. Cytidylate kinase (CMP) (CYTK1), EC 2.7.4.25
   ATP + CMP <-> ADP + CDP  (cytosol)
   Genes: WP_078484030.1

14. Nucleoside-diphosphate kinase (ATP:CDP) (NDPK3), EC 2.7.4.6
   ATP + CDP <-> ADP + CTP  (cytosol)
   Genes: WP_078483031.1

15. Nucleoside-triphosphatase (CTP) (NTP5), EC 3.6.1.5
   CTP + H2O -> CDP + H+ + Phosphate  (cytosol)
   Genes: WP_078483662.1

16. Pyruvate kinase(4) (PYK4), EC 2.7.1.40
   CDP + H+ + Phosphoenolpyruvate -> CTP + Pyruvate  (cytosol)
   Genes: WP_078483695.1

17. Nucleoside triphosphate pyrophosphorylase (ctp) (NTPP4), EC 3.6.1.8
   CTP + H2O -> CMP + H+ + Diphosphate  (cytosol)
   Genes: WP_078482498.1

18. Ribonucleoside-diphosphate reductase (CDP) (RNDR3), EC 1.17.4.1
   CDP + Reduced thioredoxin -> DCDP + H2O + Oxidized thioredoxin  (cytosol)
   Genes: WP_078482695.1 or WP_078483024.1 or WP_078483903.1

19. Cytidylate kinase (dCMP) (CYTK2), EC 2.7.4.25
   ATP + DCMP <-> ADP + DCDP  (cytosol)
   Genes: WP_078484030.1

20. Nucleoside-diphosphate kinase (ATP:dCDP) (NDPK7), EC 2.7.4.6
   ATP + DCDP <-> ADP + DCTP  (cytosol)
   Genes: WP_078483031.1

21. DCTP deaminase (DCTPD), EC 3.5.4.13
   DCTP + H+ + H2O -> DUTP + Ammonium  (cytosol)
   Genes: WP_078482762.1

22. DUTP diphosphatase (DUTPDP), EC 3.6.1.23
   DUTP + H2O -> DUMP + H+ + Diphosphate  (cytosol)
   Genes: WP_078483924.1

23. 5'-nucleotidase (dUMP) (NTD1), EC 3.1.3.89
   DUMP + H2O -> Deoxyuridine + Phosphate  (cytosol)
   Genes: WP_078482966.1

24. Deoxyuridine kinase (ATP:Deoxyuridine) (DURIK1), EC 2.7.1.21
   ATP + Deoxyuridine -> ADP + DUMP + H+  (cytosol)

25. Thymidylate synthase (TMDS), EC 2.1.1.45
   DUMP + 5,10-Methylenetetrahydrofolate -> 7,8-Dihydrofolate + DTMP  (cytosol)
   Genes: WP_078484738.1

26. DTMP kinase (DTMPK), EC 2.7.4.9
   ATP + DTMP <-> ADP + DTDP  (cytosol)
   Genes: WP_078484577.1

27. Nucleoside-diphosphate kinase (ATP:dTDP) (NDPK4), EC 2.7.4.6
   ATP + DTDP <-> ADP + DTTP  (cytosol)
   Genes: WP_078483031.1

28. 5'-nucleotidase (dTMP) (NTD5), EC 3.1.3.89
   DTMP + H2O -> Phosphate + Thymidine  (cytosol)
   Genes: WP_078482966.1

29. Thymidine kinase (ATP:thymidine) (TMDK1), EC 2.7.1.21
   ATP + Thymidine -> ADP + DTMP + H+  (cytosol)

30. Nucleoside-diphosphate kinase (ATP:dUDP) (NDPK6), EC 2.7.4.6
   ATP + DUDP <-> ADP + DUTP  (cytosol)
   Genes: WP_078483031.1

31. Nucleoside triphosphate pyrophosphorylase (dctp) (NTPP3), EC 3.6.1.65
   DCTP + H2O -> DCMP + H+ + Diphosphate  (cytosol)
   Genes: WP_078482498.1

32. 5'-nucleotidase (dCMP) (NTD3), EC 3.1.3.89
   DCMP + H2O -> Deoxycytidine + Phosphate  (cytosol)
   Genes: WP_078482966.1

33. Diguanylate cyclase (DGUNC)
   2 GTP -> 2 Diphosphate + Cyclic diguanosine monophosphate  (cytosol)
   Genes: WP_078482314.1 or WP_078482394.1 or WP_078482468.1 or WP_078482469.1 or WP_078482640.1 or WP_078482724.1 or WP_078482729.1 or WP_078483119.1 or WP_078483475.1 or WP_078483698.1 or WP_078484128.1 or WP_078484236.1 or WP_078484562.1 or WP_078484622.1 or WP_078485146.1 or WP_078485182.1

34. GTP amine hydrolysis (spontaneous) (GTPHs)
   GTP + H+ + H2O -> Ammonium + XTP  (cytosol)
   Genes: none (spontaneous)

35. Nucleoside triphosphate pyrophosphorylase (xtp) (NTPP11), EC 3.6.1.66
   H2O + XTP -> H+ + Diphosphate + Xanthosine 5'-phosphate  (cytosol)
   Genes: WP_078482059.1

36. 5'-nucleotidase (XMP) (NTD10), EC 3.1.3.5
   H2O + Xanthosine 5'-phosphate -> Phosphate + Xanthosine  (cytosol)
   Genes: WP_078482966.1

37. Guanylate cyclase (GUACYC), EC 4.6.1.2
   GTP -> 3',5'-Cyclic GMP + Diphosphate  (cytosol)
   Genes: WP_078482068.1 or WP_078482157.1

38. 3',5'-cyclic-nucleotide phosphodiesterase (PDE4), EC 3.1.4.35
   3',5'-Cyclic GMP + H2O -> GMP + H+  (cytosol)
   Genes: WP_078482658.1 or WP_078482865.1 or WP_078484924.1

39. Guanylate kinase (GMP:ATP) (GK1), EC 2.7.4.8
   ATP + GMP <-> ADP + GDP  (cytosol)
   Genes: WP_078482064.1

40. 5'-nucleotidase (GMP) (NTD9), EC 3.1.3.5
   GMP + H2O -> Guanosine + Phosphate  (cytosol)
   Genes: WP_078482966.1

41. Purine-nucleoside phosphorylase (Guanosine) (PUNP3), EC 2.4.2.15
   Guanosine + Phosphate <-> Guanine + Alpha-D-Ribose 1-phosphate  (cytosol)

42. Guanine phosphoribosyltransferase (GUAPRT), EC 2.4.2.8
   Guanine + 5-Phospho-alpha-D-ribose 1-diphosphate -> GMP + Diphosphate  (cytosol)
   Genes: WP_078482324.1

43. Purine-nucleoside phosphorylase (Deoxyguanosine) (PUNP4), EC 2.4.2.4
   Deoxyguanosine + Phosphate <-> 2-Deoxy-D-ribose 1-phosphate + Guanine  (cytosol)

44. Purine-nucleoside phosphorylase (Deoxyinosine) (PUNP6), EC 2.4.2.4
   Deoxyinosine + Phosphate <-> 2-Deoxy-D-ribose 1-phosphate + Hypoxanthine  (cytosol)

45. Hypoxanthine phosphoribosyltransferase (Hypoxanthine) (HXPRT), EC 2.4.2.8
   Hypoxanthine + 5-Phospho-alpha-D-ribose 1-diphosphate -> IMP + Diphosphate  (cytosol)
   Genes: WP_078482324.1

46. Purine-nucleoside phosphorylase (Adenosine) (PUNP1), EC 2.4.2.1
   Adenosine + Phosphate <-> Adenine + Alpha-D-Ribose 1-phosphate  (cytosol)

47. Pyrimidine-nucleoside phosphorylase (uracil) (PYNP2r), EC 2.4.2.3
   Phosphate + Uridine <-> Alpha-D-Ribose 1-phosphate + Uracil  (cytosol)

48. Uracil phosphoribosyltransferase (UPPRT), EC 2.4.2.9
   5-Phospho-alpha-D-ribose 1-diphosphate + Uracil -> Diphosphate + UMP  (cytosol)
   Genes: WP_078482421.1

49. 5'-nucleotidase (UMP) (NTD2), EC 3.1.3.5
   H2O + UMP -> Phosphate + Uridine  (cytosol)
   Genes: WP_078482966.1

50. UMP kinase (UMPK), EC 2.7.4.4
   ATP + UMP <-> ADP + UDP  (cytosol)
   Genes: WP_078482943.1 or WP_078484030.1

51. Linear diguanylate phosphodiesterase (LDGUNPD)
   H2O + 5-Phosphoguanylyl(3->5)guanosine -> 2 GMP + H+  (cytosol)

52. Nucleoside-diphosphate kinase (ATP:GDP) (NDPK1), EC 2.7.4.6
   ATP + GDP <-> ADP + GTP  (cytosol)
   Genes: WP_078483031.1

53. Nucleoside-diphosphate kinase (ATP:UDP) (NDPK2), EC 2.7.4.6
   ATP + UDP <-> ADP + UTP  (cytosol)
   Genes: WP_078483031.1

54. Nicotinate-nucleotide adenylyltransferase (NNATr), EC 2.7.7.18
   ATP + H+ + Nicotinate D-ribonucleotide <-> Deamino-NAD+ + Diphosphate  (cytosol)
   Genes: WP_078483195.1

55. 5'-nucleotidase (CMP) (NTD4), EC 3.1.3.91
   CMP + H2O -> Cytidine + Phosphate  (cytosol)
   Genes: WP_078482966.1

56. ATP:cytidine 5'-phosphotransferase (CYTDK1), EC 2.7.1.48
   ATP + Cytidine -> ADP + CMP + H+  (cytosol)

57. 5'-nucleotidase (AMP) (NTD7), EC 3.1.3.5
   AMP + H2O -> Adenosine + Phosphate  (cytosol)
   Genes: WP_078482966.1

58. Adenosine kinase (ADNK1), EC 2.7.1.74
   Adenosine + ATP -> ADP + AMP + H+  (cytosol)
   Genes: WP_078482672.1 or WP_078483031.1 or WP_078484177.1

59. Nucleoside-triphosphatase (GTP) (NTP3), EC 3.6.5.6
   GTP + H2O -> GDP + H+ + Phosphate  (cytosol)
   Genes: WP_078483662.1

60. Nucleoside triphosphate pyrophosphorylase (gtp) (NTPP2), EC 3.6.1.8
   GTP + H2O -> GMP + H+ + Diphosphate  (cytosol)
   Genes: WP_078482498.1

61. Pyruvate kinase(2) (PYK2), EC 2.7.1.40
   H+ + Phosphoenolpyruvate + UDP -> Pyruvate + UTP  (cytosol)
   Genes: WP_078483695.1

62. Pyruvate kinase(3) (PYK3), EC 2.7.1.40
   GDP + H+ + Phosphoenolpyruvate -> GTP + Pyruvate  (cytosol)
   Genes: WP_078483695.1

63. Ribonucleoside-diphosphate reductase (ADP) (RNDR1), EC 1.17.4.1
   ADP + Reduced thioredoxin -> DADP + H2O + Oxidized thioredoxin  (cytosol)
   Genes: WP_078482695.1 or WP_078483024.1 or WP_078483903.1

64. Deoxyadenylate kinase (DADK), EC 2.7.4.3
   ATP + DAMP <-> ADP + DADP  (cytosol)
   Genes: WP_078482638.1 or WP_078482672.1 or WP_078483031.1 or WP_078485019.1

65. Nucleoside-diphosphate kinase (ATP:dADP) (NDPK8), EC 2.7.4.6
   ATP + DADP <-> ADP + DATP  (cytosol)
   Genes: WP_078483031.1

66. DATP amine hydrolysis (spontaneous) (DATPHs)
   DATP + H+ + H2O -> DITP + Ammonium  (cytosol)
   Genes: none (spontaneous)

67. Nucleoside triphosphate pyrophosphorylase (ditp) (NTPP10), EC 3.6.1.66
   DITP + H2O -> DIMP + H+ + Diphosphate  (cytosol)
   Genes: WP_078482059.1

68. 5'-nucleotidase (dIMP) (NTD12)
   DIMP + H2O -> Deoxyinosine + Phosphate  (cytosol)
   Genes: WP_078482966.1

69. Nucleoside triphosphate pyrophosphorylase (datp) (NTPP5), EC 3.6.1.19
   DATP + H2O -> DAMP + H+ + Diphosphate  (cytosol)
   Genes: WP_078483927.1

70. 5'-nucleotidase (dAMP) (NTD6), EC 3.1.3.89
   DAMP + H2O -> Deoxyadenosine + Phosphate  (cytosol)
   Genes: WP_078482966.1

71. Ribonucleoside-diphosphate reductase (GDP) (RNDR2), EC 1.17.4.1
   GDP + Reduced thioredoxin -> DGDP + H2O + Oxidized thioredoxin  (cytosol)
   Genes: WP_078482695.1 or WP_078483024.1 or WP_078483903.1

72. Deoxyguanylate kinase (dGMP:ATP) (DGK1), EC 2.7.4.8
   ATP + DGMP <-> ADP + DGDP  (cytosol)
   Genes: WP_078482064.1

73. Nucleoside-diphosphate kinase (ATP:dGDP) (NDPK5), EC 2.7.4.6
   ATP + DGDP <-> ADP + DGTP  (cytosol)
   Genes: WP_078483031.1

74. Nucleoside triphosphate pyrophosphorylase (dgtp) (NTPP1), EC 3.6.1.19
   DGTP + H2O -> DGMP + H+ + Diphosphate  (cytosol)
   Genes: WP_078482498.1

75. 5'-nucleotidase (dGMP) (NTD8), EC 3.1.3.89
   DGMP + H2O -> Deoxyguanosine + Phosphate  (cytosol)
   Genes: WP_078482966.1

76. Nucleoside triphosphate tripolyhydrolase (NTPTP1), EC 3.1.5.1
   DGTP + H2O -> Deoxyguanosine + Inorganic triphosphate  (cytosol)
   Genes: WP_078482046.1

77. Ribonucleoside-diphosphate reductase (UDP) (RNDR4), EC 1.17.4.1
   Reduced thioredoxin + UDP -> DUDP + H2O + Oxidized thioredoxin  (cytosol)
   Genes: WP_078482695.1 or WP_078483024.1 or WP_078483903.1